Amino sugar and nucleotide sugar metabolism in Cyanothece sp. (strain PCC 7424)
Subsystem of Path2Models BMID000000141114, a genome-scale metabolic model of Cyanothece sp. (strain PCC 7424). It holds 33 reactions and 52 genes.
The model assigns no subsystems; reactions are grouped by the KEGG pathway of their KEGG reaction, so a group may be only a fragment of its pathway. Arrows are two-way because the pipeline did not curate directions.

1. GDP-L-fucose:NADP+ 4-oxidoreductase (3,5-epimerizing), EC 1.1.1.271
   H(+) + GDP-4-dehydro-6-deoxy-alpha-D-mannose(2-) + NADPH <-> GDP-beta-L-fucose(2-) + NADP(+)  (intracellular)
   Genes: PCC7424_3396
   KEGG R05692

2. UDP-N-acetylmuramate:NADP+ oxidoreductase, EC 1.1.1.158
   H(+) + UDP-N-acetyl-3-O-(1-carboxylatovinyl)-alpha-D-glucosamine + NADPH <-> NADP(+) + UDP-N-acetyl-alpha-D-muramate  (intracellular)
   Genes: PCC7424_2223 or MetaCyc_GJP7_2248_MONOMER
   KEGG R03192

3. UDP-N-acetylmuramate:NADP+ oxidoreductase, EC 1.1.1.158
   H(+) + NADH(2-) + UDP-N-acetyl-3-O-(1-carboxylatovinyl)-alpha-D-glucosamine <-> UDP-N-acetyl-alpha-D-muramate + NAD(+)  (intracellular)
   Genes: PCC7424_2223
   KEGG R03191

4. UDP-glucose:NAD+ 6-oxidoreductase, EC 1.1.1.22
   H2O + UDP-D-glucose(2-) + 2 NAD(+) <-> 3 H(+) + 2 NADH(2-) + UDP-alpha-D-glucuronate(3-)  (intracellular)
   Genes: PCC7424_1850 or MetaCyc_GJP7_1872_MONOMER
   KEGG R00286

5. GDP-mannose 4,6-hydro-lyase (GDP-4-dehydro-6-deoxy-D-mannose-forming), EC 4.2.1.47
   H2O + GDP-4-dehydro-6-deoxy-alpha-D-mannose(2-) <-> GDP-alpha-D-mannose  (intracellular)
   Genes: PCC7424_3251 or PCC7424_3395 or MetaCyc_GJP7_3437_MONOMER
   KEGG R00888

6. GTP:alpha-D-mannose-1-phosphate guanylyltransferase, EC 2.7.7.13
   H(+) + GTP + alpha-D-mannose 1-phosphate(2-) <-> diphosphate(3-) + GDP-alpha-D-mannose  (intracellular)
   Genes: PCC7424_0525 or PCC7424_1511 or PCC7424_2951 or MetaCyc_GJP7_2986_MONOMER
   KEGG R00885

7. GDP:D-mannose-1-phosphate guanylyltransferase, EC 2.7.7.22
   H(+) + GDP-alpha-D-mannose + phosphate <-> H(+) + GDP(2-) + alpha-D-mannose 1-phosphate(2-)  (intracellular)
   Genes: PCC7424_0525 or PCC7424_1511 or PCC7424_2951 or MetaCyc_GJP7_2986_MONOMER
   KEGG R00883

8. D-mannose 6-phosphate 1,6-phosphomutase, EC 5.4.2.8
   alpha-D-mannose 1-phosphate(2-) <-> D-mannopyranose 6-phosphate(2-)  (intracellular)
   Genes: PCC7424_0525 or MetaCyc_GJP7_4121_MONOMER
   KEGG R01818

9. D-mannose-6-phosphate aldose-ketose-isomerase, EC 5.3.1.8
   beta-D-fructofuranose 6-phosphate(2-) <-> D-mannopyranose 6-phosphate(2-)  (intracellular)
   Genes: PCC7424_0054 or PCC7424_3325 or MetaCyc_GJP7_3365_MONOMER or MetaCyc_GJP7_54_MONOMER
   KEGG R00772, R01819

10. ATP:alpha-D-glucose-1-phosphate adenylyltransferase, EC 2.7.7.27
   H(+) + ATP + alpha-D-glucose 1-phosphate(2-) <-> diphosphate(3-) + ADP-D-glucose  (intracellular)
   Genes: PCC7424_0473 or MetaCyc_GJP7_474_MONOMER
   KEGG R00948

11. UTP:N-acetyl-alpha-D-glucosamine-1-phosphate uridylyltransferase, EC 2.7.7.23
   H(+) + diphosphate(3-) + UDP-N-acetyl-alpha-D-glucosamine(2-) <-> H(+) + UTP (3-) + N-acetyl-alpha-D-glucosamine 1-phosphate(2-)  (intracellular)
   Genes: PCC7424_5279 or MetaCyc_GJP7_5336_MONOMER
   KEGG R00416

12. Acetyl-CoA:D-glucosamine-1-phosphate N-acetyltransferase, EC 2.3.1.157
   H(+) + CoA + N-acetyl-alpha-D-glucosamine 1-phosphate(2-) <-> acetyl-CoA(4-) + alpha-D-glucosamine 1-phosphate(1-)  (intracellular)
   Genes: PCC7424_5279 or MetaCyc_GJP7_5336_MONOMER
   KEGG R05332

13. acetyl-CoA:D-glucosamine-6-phosphate N-acetyltransferase, EC 2.3.1.4
   H(+) + CoA + N-acetyl-D-glucosamine 6-phosphate <-> acetyl-CoA(4-) + 2-ammonio-2-deoxy-D-glucopyranose 6-phosphate(1-)  (intracellular)
   Genes: PCC7424_2901
   KEGG R02058

14. L-glutamine:D-fructose-6-phosphate isomerase (deaminating), EC 2.6.1.16
   L-glutamine zwitterion + beta-D-fructofuranose 6-phosphate(2-) <-> 2-ammonio-2-deoxy-D-glucopyranose 6-phosphate(1-) + L-glutamate  (intracellular)
   Genes: PCC7424_2328 or PCC7424_5244 or MetaCyc_GJP7_2359_MONOMER
   KEGG R00768

15. D-glucosamine-6-phosphate aminohydrolase (ketol isomerizing), EC 3.5.99.6
   H2O + 2-ammonio-2-deoxy-D-glucopyranose 6-phosphate(1-) <-> NH4(+) + beta-D-fructofuranose 6-phosphate(2-)  (intracellular)
   Genes: PCC7424_5244 or PCC7424_2328 or MetaCyc_GJP7_5301_MONOMER
   KEGG R00765

16. alpha-D-Glucose 6-phosphate ketol-isomerase, EC 5.3.1.9
   beta-D-fructofuranose 6-phosphate(2-) <-> alpha-D-glucose 6-phosphate(2-)  (intracellular)
   Genes: PCC7424_3777 or MetaCyc_GJP7_3822_MONOMER
   KEGG R02740

17. alpha-D-Glucose 1-phosphate 1,6-phosphomutase, EC 5.4.2.10, 5.4.2.2, 5.4.2.5, 5.4.2.6, 5.4.2.8
   alpha-D-glucose 6-phosphate(2-) <-> alpha-D-glucose 1-phosphate(2-)  (intracellular)
   Genes: PCC7424_4132 or MetaCyc_GJP7_4180_MONOMER or MetaCyc_GJP7_4988_MONOMER
   KEGG R00959

18. UDP-glucose:alpha-D-galactose-1-phosphate uridylyltransferase, EC 2.7.7.12
   alpha-D-galactose 1-phosphate(2-) + UDP-D-glucose(2-) <-> alpha-D-glucose 1-phosphate(2-) + UDP-alpha-D-galactose  (intracellular)
   Genes: PCC7424_0267 or MetaCyc_GJP7_268_MONOMER
   KEGG R00955

19. UTP:alpha-D-glucose-1-phosphate uridylyltransferase, EC 2.7.7.9
   H(+) + diphosphate(3-) + UDP-D-glucose(2-) <-> H(+) + UTP (3-) + alpha-D-glucose 1-phosphate(2-)  (intracellular)
   Genes: MetaCyc_GJP7_1506_MONOMER
   KEGG R00289

20. UTP:alpha-D-galactose-1-phosphate uridylyltransferase, EC 2.7.7.10
   H(+) + diphosphate(3-) + UDP-alpha-D-galactose <-> H(+) + UTP (3-) + alpha-D-galactose 1-phosphate(2-)  (intracellular)
   Genes: PCC7424_0267
   KEGG R00502

21. UDP-glucose 4-epimerase, EC 5.1.3.2
   UDP-D-glucose(2-) <-> UDP-alpha-D-galactose  (intracellular)
   Genes: PCC7424_4242 or PCC7424_5776 or MetaCyc_GJP7_4292_MONOMER
   KEGG R00291

22. ATP:alpha-D-glucose 6-phosphotransferase, EC 2.7.1.1, 2.7.1.2
   H(+) + alpha-D-glucose 6-phosphate(2-) + ADP <-> ATP + alpha-D-glucose  (intracellular)
   Genes: PCC7424_2333 or PCC7424_5352
   KEGG R01786

23. Polyphosphate:D-glucose 6-phosphotransferase, EC 2.7.1.63
   an oligophosphate + alpha-D-glucose <-> an oligophosphate + alpha-D-glucose 6-phosphate(2-)  (intracellular)
   Genes: PCC7424_2333 or PCC7424_5352
   KEGG R02189

24. ATP:D-fructose 6-phosphotransferase, EC 2.7.1.1, 2.7.1.4
   H(+) + ADP + beta-D-fructofuranose 6-phosphate(2-) <-> beta-D-fructofuranose + ATP  (intracellular)
   Genes: PCC7424_0266
   KEGG R00760, R00867

25. N-Acetyl-D-glucosamine-6-phosphate amidohydrolase, EC 3.5.1.25
   H2O + N-acetyl-D-glucosamine 6-phosphate <-> acetate + 2-ammonio-2-deoxy-D-glucopyranose 6-phosphate(1-)  (intracellular)
   Genes: PCC7424_2901 or MetaCyc_GJP7_2936_MONOMER
   KEGG R02059

26. D-Glucosamine 1-phosphate 1,6-phosphomutase, EC 5.4.2.10, 5.4.2.2
   alpha-D-glucosamine 1-phosphate(1-) <-> 2-ammonio-2-deoxy-D-glucopyranose 6-phosphate(1-)  (intracellular)
   Genes: PCC7424_4074 or MetaCyc_GJP7_4121_MONOMER
   KEGG R02060

27. UDP-N-acetyl-D-glucosamine 2-epimerase, EC 3.2.1.-, 3.2.1.183, 5.1.3.14
   H2O + UDP-N-acetyl-alpha-D-glucosamine(2-) <-> H(+) + UDP + N-acetyl-alpha-D-mannosamine  (intracellular)
   Genes: PCC7424_3438
   KEGG R00414

28. ATP:N-acyl-D-mannosamine 6-phosphotransferase, EC 2.7.1.59, 2.7.1.60
   H(+) + N-acetyl-D-mannosamine-6-phosphate + ADP <-> ATP + N-acetyl-alpha-D-mannosamine  (intracellular)
   Genes: MetaCyc_GJP7_5409_MONOMER
   KEGG R02705

29. UDP-6-sulfo-6-deoxyglucose sulfohydrolase, EC 3.13.1.1
   H2O + UDP-alpha-D-6-sulfoquinovose <-> UDP-D-glucose(2-) + HSO(3)(-)  (intracellular)
   Genes: PCC7424_4915
   KEGG R05775

30. UDP-N-acetyl-D-glucosamine 2-epimerase, EC 5.1.3.14
   UDP-N-acetyl-alpha-D-glucosamine(2-) <-> UDP-N-acetyl-alpha-D-mannosamine  (intracellular)
   Genes: PCC7424_3438 or MetaCyc_GJP7_3480_MONOMER
   KEGG R00420

31. Phosphoenolpyruvate:UDP-N-acetyl-D-glucosamine 1-carboxyvinyl-transferase, EC 2.5.1.7
   UDP-N-acetyl-alpha-D-glucosamine(2-) + phosphoenolpyruvate <-> UDP-N-acetyl-3-O-(1-carboxylatovinyl)-alpha-D-glucosamine + phosphate  (intracellular)
   Genes: PCC7424_1801 or MetaCyc_GJP7_1823_MONOMER
   KEGG R00660

32. N-Acetyl-D-glucosamine 6-phosphate 2-epimerase, EC 5.1.3.9
   N-acetyl-D-glucosamine 6-phosphate <-> N-acetyl-D-mannosamine-6-phosphate  (intracellular)
   Genes: PCC7424_5236 or MetaCyc_GJP7_5293_MONOMER
   KEGG R02087

33. N-acetylmuramate 6-phosphate hydro-lyase (N-acetyl-D-glucosamine 6-phosphate forming), EC 4.2.1.126
   (R)-lactate + N-acetyl-D-glucosamine 6-phosphate <-> N-acetyl-beta-muramate 6-phosphate + H2O  (intracellular)
   Genes: PCC7424_4977 or MetaCyc_GJP7_5032_MONOMER
   KEGG R08555

Genes: PCC7424_3777, MetaCyc_GJP7_3822_MONOMER, PCC7424_4132, MetaCyc_GJP7_4180_MONOMER, MetaCyc_GJP7_4988_MONOMER, PCC7424_2333, PCC7424_5352, PCC7424_1850, MetaCyc_GJP7_1872_MONOMER, PCC7424_0266, PCC7424_0054, PCC7424_3325, MetaCyc_GJP7_3365_MONOMER, MetaCyc_GJP7_54_MONOMER, PCC7424_0525, MetaCyc_GJP7_4121_MONOMER, PCC7424_3396, PCC7424_3251, PCC7424_3395, MetaCyc_GJP7_3437_MONOMER, PCC7424_1511, PCC7424_2951, MetaCyc_GJP7_2986_MONOMER, PCC7424_4242, PCC7424_5776, MetaCyc_GJP7_4292_MONOMER, PCC7424_0267, MetaCyc_GJP7_268_MONOMER, PCC7424_2328, PCC7424_5244, MetaCyc_GJP7_2359_MONOMER, PCC7424_0473, MetaCyc_GJP7_474_MONOMER, PCC7424_5279, MetaCyc_GJP7_5336_MONOMER, PCC7424_3438, MetaCyc_GJP7_5301_MONOMER, PCC7424_2901, MetaCyc_GJP7_2936_MONOMER, PCC7424_4074, PCC7424_4915, MetaCyc_GJP7_3480_MONOMER, PCC7424_1801, MetaCyc_GJP7_1823_MONOMER, PCC7424_2223, MetaCyc_GJP7_2248_MONOMER, PCC7424_5236, MetaCyc_GJP7_5293_MONOMER, PCC7424_4977, MetaCyc_GJP7_5032_MONOMER, MetaCyc_GJP7_1506_MONOMER, MetaCyc_GJP7_5409_MONOMER